Pathway: Fc epsilon RI signaling pathway - Cavia porcellus (domestic guinea pig)
KEGG pathway cpoc04664
Organism: Cavia porcellus (domestic guinea pig) (Eukaryotes > Animals > Mammals > Rodents)
Genes are placed on KEGG's reference pathway by orthology. The organism may not use every step.
Class: Organismal Systems > Immune system

Fc epsilon RI-mediated signaling pathways in mast cells are initiated by the interaction of antigen (Ag) with IgE bound to the extracellular domain of the alpha chain of Fc epsilon RI. The activation pathways are regulated both positively and negatively by the interactions of numerous signaling molecules. Mast cells that are thus activated release preformed granules which contain biogenic amines (especially histamines) and proteoglycans (especially heparin). The activation of phospholipase A2 causes the release of membrane lipids followed by development of lipid mediators such as leukotrienes (LTC4, LTD4 and LTE4) and prostaglandins (especially PDG2). There is also secretion of cytokines, the most important of which are TNF-alpha, IL-4 and IL-5. These mediators and cytokines contribute to inflammatory responses.

Interactions and regulation (reference wiring, genes placed by orthology)
* Key: -> activation, -| inhibition, => induced expression, =| repressed expression, --- binding, -+- dissociation, ..> indirect effect, -/- lost interaction, ... state change.
* Inpp5d -| Phosphatidylinositol-3,4,5-trisphosphate
* Phosphatidylinositol-3,4,5-trisphosphate --- Plcg1/Plcg2
* Plcg1/Plcg2 -> D-myo-Inositol 1,4,5-trisphosphate
* Lyn -> Ms4a2; Fcer1g; Btk; Syk (phosphorylation)
* Lyn -| Fyn
* Btk -> Plcg1/Plcg2 (phosphorylation)
* Fyn -> Gab2 (phosphorylation)
* Gab2 -> Pik3cd group (Pik3cd, Pik3cb, Pik3ca, Pik3r1, Pik3r2, Pik3r3)
* Pik3cd group -> Pdpk1; Rac1/Rac2/Rac3
* Pdpk1 -> Akt1/Akt2/Akt3
* Rac1/Rac2/Rac3 -> Map2k4/Map2k7; Map2k3/Map2k6
* Map2k3/Map2k6 -> Mapk14/Mapk11/Mapk13
* Map2k4/Map2k7 -> Mapk9/Mapk10/Mapk8
* Syk -> Plcg1/Plcg2; Pik3cd group; Lcp2; Vav1/Vav3/Vav2; Lat (phosphorylation)
* Syk -> Gab2
* Syk --- Fcer1g
* Lcp2 -> Plcg1/Plcg2; Vav1/Vav3/Vav2
* Vav1/Vav3/Vav2 -> Rac1/Rac2/Rac3
* Lat -> Grb2
* Grb2 -> Sos1/Sos2
* Sos1/Sos2 -> Hras/Kras/Nras
* Hras/Kras/Nras -> Raf1
* Raf1 -> Map2k1/Map2k2
* Map2k1/Map2k2 -> Mapk1/Mapk3 (phosphorylation)
* Mapk1/Mapk3 -> Pla2g4a group (Pla2g4a, Pla2g4e, Pla2g4d, Pla2g4f)
* Pla2g4a group -> Arachidonate

Genes
* Alox5 (100718093): arachidonate 5-lipoxygenase [K00461; EC 1.13.11.34]
* Pik3cd (100720622): phosphatidylinositol 4,5-bisphosphate 3-kinase catalytic subunit delta isoform isoform X1 [K00922; EC 2.7.1.153]
* Pik3cb (100727986): phosphatidylinositol 4,5-bisphosphate 3-kinase catalytic subunit beta isoform [K00922; EC 2.7.1.153]
* Pik3ca (100735084): LOW QUALITY PROTEIN: phosphatidylinositol 4,5-bisphosphate 3-kinase catalytic subunit alpha isoform [K00922; EC 2.7.1.153]
* Plcg1 (100716986): 1-phosphatidylinositol 4,5-bisphosphate phosphodiesterase gamma-1 [K01116; EC 3.1.4.11]
* Pik3r1 (100730242): LOW QUALITY PROTEIN: phosphatidylinositol 3-kinase regulatory subunit alpha [K02649]
* Pik3r2 (100734044): phosphatidylinositol 3-kinase regulatory subunit beta [K02649]
* Pik3r3 (100734206): phosphatidylinositol 3-kinase regulatory subunit gamma isoform X1 [K02649]
* Prkca (100713627): protein kinase C alpha type [K02677; EC 2.7.11.13]
* Hras (100735038): GTPase HRas isoform X1 [K02833]
* Inpp5d (100722743): phosphatidylinositol 3,4,5-trisphosphate 5-phosphatase 1 isoform X1 [K03084; EC 3.1.3.86]
* Sos1 (100721165): LOW QUALITY PROTEIN: son of sevenless homolog 1 [K03099]
* Sos2 (100726398): son of sevenless homolog 2 [K03099]
* Tnf (100135630): tumor necrosis factor [K03156]
* Grb2 (100715453): growth factor receptor-bound protein 2 [K04364]
* Raf1 (100720110): RAF proto-oncogene serine/threonine-protein kinase isoform X2 [K04366; EC 2.7.11.1]
* Map2k1 (100712888): dual specificity mitogen-activated protein kinase kinase 1 isoform X2 [K04368; EC 2.7.12.2]
* Map2k2 (100728923): dual specificity mitogen-activated protein kinase kinase 2 [K04369; EC 2.7.12.2]
* Mapk1 (100715180): mitogen-activated protein kinase 1 [K04371; EC 2.7.11.24]
* Mapk3 (100725692): mitogen-activated protein kinase 3 [K04371; EC 2.7.11.24]
* Rac1 (100727219): ras-related C3 botulinum toxin substrate 1 isoform X2 [K04392]
* Map2k4 (100733674): dual specificity mitogen-activated protein kinase kinase 4 [K04430; EC 2.7.12.2]
* Map2k7 (100731057): dual specificity mitogen-activated protein kinase kinase 7 isoform X2 [K04431; EC 2.7.12.2]
* Map2k3 (100726100): dual specificity mitogen-activated protein kinase kinase 3 [K04432; EC 2.7.12.2]
* Map2k6 (100731419): dual specificity mitogen-activated protein kinase kinase 6 isoform X1 [K04433; EC 2.7.12.2]
* Mapk9 (100714249): mitogen-activated protein kinase 9 isoform X2 [K04440; EC 2.7.11.24]
* Mapk10 (100718766): mitogen-activated protein kinase 10 [K04440; EC 2.7.11.24]
* Mapk8 (100722333): mitogen-activated protein kinase 8 isoform X2 [K04440; EC 2.7.11.24]
* Mapk14 (100723285): mitogen-activated protein kinase 14 isoform X2 [K04441; EC 2.7.11.24]
* Mapk11 (100724974): mitogen-activated protein kinase 11 isoform X1 [K04441; EC 2.7.11.24]
* Mapk13 (100729280): mitogen-activated protein kinase 13 [K04441; EC 2.7.11.24]
* Akt1 (100714724): RAC-alpha serine/threonine-protein kinase [K04456; EC 2.7.11.1]
* Akt2 (100719925): RAC-beta serine/threonine-protein kinase [K04456; EC 2.7.11.1]
* Akt3 (100724315): LOW QUALITY PROTEIN: RAC-gamma serine/threonine-protein kinase [K04456; EC 2.7.11.1]
* Csf2 (100135508): granulocyte-macrophage colony-stimulating factor [K05427]
* Il5 (100135558): interleukin-5 precursor [K05428]
* Il4 (100720403): interleukin-4 precursor [K05430]
* Il13 (100720118): interleukin-13 [K05435]
* Fyn (100728124): tyrosine-protein kinase Fyn isoform X1 [K05703; EC 2.7.10.2]
* Vav1 (100713221): LOW QUALITY PROTEIN: proto-oncogene vav [K05730]
* Vav3 (100714719): guanine nucleotide exchange factor VAV3 isoform X2 [K05730]
* Vav2 (100728155): guanine nucleotide exchange factor VAV2 isoform X1 [K05730]
* Lyn (100714653): tyrosine-protein kinase Lyn isoform X1 [K05854; EC 2.7.10.2]
* Syk (100716985): tyrosine-protein kinase SYK isoform X1 [K05855; EC 2.7.10.2]
* Plcg2 (100726796): 1-phosphatidylinositol 4,5-bisphosphate phosphodiesterase gamma-2 isoform X2 [K05859; EC 3.1.4.11]
* Pdpk1 (100735138): 3-phosphoinositide-dependent protein kinase 1 [K06276; EC 2.7.11.1]
* Lcp2 (100718602): lymphocyte cytosolic protein 2 [K07361]
* Lat (100723774): linker for activation of T-cells family member 1 isoform X3 [K07362]
* Btk (100714123): tyrosine-protein kinase BTK [K07370; EC 2.7.10.2]
* Kras (100716262): GTPase KRas isoform X3 [K07827]
* Nras (100135584): GTPase NRas [K07828]
* Rac2 (100731468): ras-related C3 botulinum toxin substrate 2 isoform X1 [K07860]
* Rac3 (100736181): ras-related C3 botulinum toxin substrate 3 isoform X1 [K07861]
* Fcer1g (100713546): high affinity immunoglobulin epsilon receptor subunit gamma [K07983]
* Fcer1a (100719032): high affinity immunoglobulin epsilon receptor subunit alpha [K08089]
* Ms4a2 (100715296): high affinity immunoglobulin epsilon receptor subunit beta [K08090]
* Gab2 (100732375): GRB2-associated-binding protein 2 [K08091]
* Pla2g4a (100715719): cytosolic phospholipase A2 isoform X1 [K16342; EC 3.1.1.4]
* Pla2g4e (100721732): cytosolic phospholipase A2 epsilon [K16342; EC 3.1.1.4]
* Pla2g4d (100734841): cytosolic phospholipase A2 delta [K16342; EC 3.1.1.4]
* Pla2g4f (100735123): cytosolic phospholipase A2 zeta [K16342; EC 3.1.1.4]
* Alox5ap (100733727): arachidonate 5-lipoxygenase-activating protein [K20735]
